Phaseic acid biosynthesis

Organism: Citrullus lanatus
Source: Plant Reactome R-CLA-1119609; GO: phaseic acid biosynthetic process (GO:0010379)

Inferred computationally, by protein orthology, from the curated rice pathway; names of forms and residue numbers follow that pathway's proteins.

Part of: Secondary metabolism

Steps:

Reaction 1: (+)-abscisic acid 8'-hydroxylase
Reaction: ABA + NADPH + H+ + O2 -> 8'-hydroxyabscisate + NADP+ + H2O
Compartment: cytosol
Enzyme or catalyst: Homologues of cytochrome P450 (LOC_OS02G47470.1), (+)-abscisic acid 8'-hydroxylase activity (EC 1.14.14.137)
Where:
  ABA = (+)-abscisate
  Homologues of cytochrome P450 (LOC_OS02G47470.1) = any of Cla022574, Cla005457

Members (2): Cla005457, Cla022574